A KEGG organism pathway
Organism: Sphingobacterium faecium (Prokaryotes > Bacteria > Bacteroidota > Sphingobacterium)
Projected from a reference pathway through KEGG orthologs, so not all of it need apply to this organism.

Reactions
  L-Aspartate => L-Asparagine. ATP + L-Aspartate + Ammonia <=> AMP + Diphosphate + L-Asparagine (R00483, EC 6.3.1.1). Catalysed by aspartate--ammonia ligase: asnA (MUK51_04710).
  L-Asparagine => L-Aspartate. L-Asparagine + H2O <=> L-Aspartate + Ammonia (R00485, EC 3.5.1.1). Catalysed by L-asparaginase: MUK51_00805.
  3-Cyano-L-alanine => gamma-Glutamyl-beta-cyanoalanine. 3-Cyano-L-alanine + L-Glutamate <=> gamma-Glutamyl-beta-cyanoalanine + H2O (R03970, EC 2.3.2.2). Catalysed by gamma-glutamyltranspeptidase / glutathione hydrolase: ggt (MUK51_16930).
  3-Aminopropiononitrile => gamma-Glutamyl-beta-aminopropiononitrile. 3-Aminopropiononitrile + L-Glutamate <=> gamma-Glutamyl-beta-aminopropiononitrile + H2O (R03971, EC 2.3.2.2). Catalysed by gamma-glutamyltranspeptidase / glutathione hydrolase: ggt.
  Dhurrin => (S)-4-Hydroxymandelonitrile. Dhurrin + H2O <=> (S)-4-Hydroxymandelonitrile + beta-D-Glucose (R10035, EC 3.2.1.21). Catalysed by beta-glucosidase: bglX (MUK51_07965), MUK51_15600; beta-glucosidase: MUK51_03050.
  Glycine <=> L-Serine. 5,10-Methylenetetrahydrofolate + Glycine + H2O <=> Tetrahydrofolate + L-Serine (R00945, EC 2.1.2.1). Catalysed by glycine hydroxymethyltransferase: MUK51_15045.
  Prunasin => Mandelonitrile. Prunasin + H2O <=> Mandelonitrile + D-Glucose (R02558, EC 3.2.1.21). Catalysed by beta-glucosidase: bglX, MUK51_15600; beta-glucosidase: MUK51_03050.
  Amygdalin => Prunasin. Prunasin + D-Glucose <=> Amygdalin + H2O (R02985, EC 3.2.1.21). Catalysed by beta-glucosidase: bglX, MUK51_15600; beta-glucosidase: MUK51_03050.
  Lotaustralin => (2R)-2-Hydroxy-2-methylbutanenitrile. Lotaustralin + H2O <=> (2R)-2-Hydroxy-2-methylbutanenitrile + beta-D-Glucose (R10039, EC 3.2.1.21). Catalysed by beta-glucosidase: bglX, MUK51_15600; beta-glucosidase: MUK51_03050.
  Linamarin => Acetone cyanohydrin. Linamarin + H2O <=> Acetone cyanohydrin + beta-D-Glucose (R10040, EC 3.2.1.21). Catalysed by beta-glucosidase: bglX, MUK51_15600; beta-glucosidase: MUK51_03050.

The pathway described above: Cyanoamino acid metabolism - Sphingobacterium faecium
KEGG pathway sfae00460
Class: Metabolism > Metabolism of other amino acids
